Path2Models BMID000000141879: genome-scale metabolic model of Psychrobacter cryohalolentis (strain K5)
Generated automatically from KEGG and MetaCyc with the SuBliMinaL Toolbox for the Path2Models project (PMID 24180668). The file also holds 1795 placeholder transport steps without genes, one for each metabolite, which are not listed.

The model has 1811 reactions, 3528 metabolites and 1275 genes. Metabolites by compartment: intracellular 1748, extracellular 1747, biomass 33.
The model assigns no subsystems; reactions are grouped by the KEGG pathway of their KEGG reaction, so a group may be only a fragment of its pathway. Arrows are two-way because the pipeline did not curate directions.

Subsystems (reactions, genes):
- Reactions with no subsystem: 655, 397
- Purine metabolism: 95, 116
- Arginine and proline metabolism: 58, 87
- Pyrimidine metabolism: 57, 63
- Fatty acid biosynthesis: 45, 16
- Pyruvate metabolism: 42, 66
- Glycine, serine and threonine metabolism: 34, 50
- Fatty acid degradation: 34, 39
- Glycolysis / Gluconeogenesis: 33, 55
- Alanine, aspartate and glutamate metabolism: 32, 52
- Phenylalanine, tyrosine and tryptophan biosynthesis: 32, 38
- Cysteine and methionine metabolism: 30, 30
- Carbon fixation pathways in prokaryotes: 29, 60
- Folate biosynthesis: 28, 27
- Porphyrin and chlorophyll metabolism: 28, 33
- Valine, leucine and isoleucine degradation: 27, 36
- One carbon pool by folate: 27, 23
- Methane metabolism: 26, 46
- Citrate cycle (TCA cycle): 26, 33
- Glyoxylate and dicarboxylate metabolism: 26, 49
- Aminoacyl-tRNA biosynthesis: 26, 52
- Fatty acid elongation: 25, 17
- Butanoate metabolism: 24, 39
- Valine, leucine and isoleucine biosynthesis: 24, 24
- Glycerophospholipid metabolism: 23, 25
- Ubiquinone and other terpenoid-quinone biosynthesis: 22, 17
- Tyrosine metabolism: 22, 22
- Nicotinate and nicotinamide metabolism: 22, 31
- Histidine metabolism: 21, 38
- Vitamin B6 metabolism: 21, 15
- Amino sugar and nucleotide sugar metabolism: 20, 28
- Propanoate metabolism: 20, 29
- Pantothenate and CoA biosynthesis: 20, 29
- Carbon fixation in photosynthetic organisms: 19, 30
- Tryptophan metabolism: 19, 29
- Benzoate degradation: 19, 37
- Phenylalanine metabolism: 19, 27
- Terpenoid backbone biosynthesis: 18, 24
- Nitrogen metabolism: 17, 25
- Biosynthesis of unsaturated fatty acids: 16, 17
- Lysine biosynthesis: 16, 28
- Biotin metabolism: 16, 15
- Peptidoglycan biosynthesis: 15, 20
- Glutathione metabolism: 15, 22
- Chlorocyclohexane and chlorobenzene degradation: 14, 7
- Pentose phosphate pathway: 13, 19
- Fluorobenzoate degradation: 12, 7
- Lipopolysaccharide biosynthesis: 12, 20
- Riboflavin metabolism: 12, 15
- Fructose and mannose metabolism: 11, 15
- Sulfur metabolism: 11, 11
- Glycerolipid metabolism: 11, 17
- alpha-Linolenic acid metabolism: 11, 13
- Xylene degradation: 11, 10
- Lysine degradation: 10, 24
- Thiamine metabolism: 10, 10
- beta-Alanine metabolism: 9, 16
- Chloroalkane and chloroalkene degradation: 9, 12
- Styrene degradation: 8, 7
- Inositol phosphate metabolism: 7, 6
- Cyanoamino acid metabolism: 7, 9
- D-Glutamine and D-glutamate metabolism: 7, 22
- Selenocompound metabolism: 7, 8
- Streptomycin biosynthesis: 7, 11
- Toluene degradation: 7, 8
- Starch and sucrose metabolism: 6, 11
- Lipoic acid metabolism: 6, 4
- Steroid degradation: 6, 0
- Atrazine degradation: 5, 11
- Taurine and hypotaurine metabolism: 5, 12
- Geraniol degradation: 5, 4
- C5-Branched dibasic acid metabolism: 5, 10
- Ether lipid metabolism: 5, 2
- Galactose metabolism: 4, 4
- Pentose and glucuronate interconversions: 4, 11
- Ascorbate and aldarate metabolism: 4, 9
- Synthesis and degradation of ketone bodies: 4, 10
- Tropane, piperidine and pyridine alkaloid biosynthesis: 4, 4
- Polyketide sugar unit biosynthesis: 4, 8
- Arachidonic acid metabolism: 4, 4
- Aminobenzoate degradation: 3, 7
- Glucosinolate biosynthesis: 3, 4
- Isoquinoline alkaloid biosynthesis: 3, 6
- Caprolactam degradation: 3, 6
- Nitrotoluene degradation: 3, 2
- Limonene and pinene degradation: 3, 7
- Retinol metabolism: 3, 5
- Novobiocin biosynthesis: 2, 7
- Phosphonate and phosphinate metabolism: 2, 2
- D-Alanine metabolism: 2, 4
- Naphthalene degradation: 2, 3
- Linoleic acid metabolism: 2, 2
- Dioxin degradation: 2, 6
- Butirosin and neomycin biosynthesis: 2, 3
- Benzoxazinoid biosynthesis: 1, 4
- Biosynthesis of vancomycin group antibiotics: 1, 2
- Tetracycline biosynthesis: 1, 4
- Aflatoxin biosynthesis: 1, 4
- Zeatin biosynthesis: 1, 1
- Penicillin and cephalosporin biosynthesis: 1, 1
- Biosynthesis of ansamycins: 1, 1
- Ethylbenzene degradation: 1, 1
- Drug metabolism - other enzymes: 1, 3
- Sesquiterpenoid and triterpenoid biosynthesis: 1, 0
- Insect hormone biosynthesis: 1, 0
- Polycyclic aromatic hydrocarbon degradation: 1, 0
- Biosynthesis of type II polyketide products: 1, 2

Biomass reaction BIOMASS_REACTION: glycine + L-tyrosine zwitterion + L-aspartate(1-) + L-lysinium(1+) + L-threonine zwitterion + L-isoleucine zwitterion + L-leucine zwitterion + L-valine zwitterion + L-argininium(1+) + L-asparagine zwitterion + glutamate(1-) + L-glutamine zwitterion + L-proline + L-histidine zwitterion + L-alanine zwitterion + L-serine + L-cysteine zwitterion + L-methionine zwitterion + L-phenylalanine + L-tryptophan zwitterion + AMP + GMP(3-) + CMP + UMP(2-) + dAMP + dGMP(2-) + dCMP(2-) + dTMP + glycogen + ATP => ADP + phosphate + biomass